# Cell wall organisation > cellulose > cellulose synthase complex (CSC) > microtubule-dependent CSC insertion

Organism: Brachypodium distachyon
Source: MapMan bin assignment (PLAZA 5.0)

Cell wall organisation > cellulose > cellulose synthase complex (CSC) > microtubule-dependent CSC insertion > microtubule-interacting protein (CC) (2):
LOC100828851, LOC100833843

Cell wall organisation > cellulose > cellulose synthase complex (CSC) > microtubule-dependent CSC insertion > regulatory protein (CSI) (2):
- LOC100827707 (protein CELLULOSE SYNTHASE INTERACTIVE 3)
- LOC100838974 (protein CELLULOSE SYNTHASE INTERACTIVE 1)

Cell wall organisation > cellulose > cellulose synthase complex (CSC) > microtubule-dependent CSC insertion > regulatory protein (CMU) (2):
Bradi3g01078, LOC100826447

Cell wall organisation > cellulose > cellulose synthase complex (CSC) > microtubule-dependent CSC insertion > matrix polysaccharide-trafficking kinesin (FRA) (1):
LOC100824732

Identifier: 21.1.1.4
Parent bin: Cell wall organisation > cellulose > cellulose synthase complex (CSC)
Child terms with annotated genes: Cell wall organisation > cellulose > cellulose synthase complex (CSC) > microtubule-dependent CSC insertion > microtubule-interacting protein (CC) (2); Cell wall organisation > cellulose > cellulose synthase complex (CSC) > microtubule-dependent CSC insertion > regulatory protein (CSI) (2); Cell wall organisation > cellulose > cellulose synthase complex (CSC) > microtubule-dependent CSC insertion > regulatory protein (CMU) (2); Cell wall organisation > cellulose > cellulose synthase complex (CSC) > microtubule-dependent CSC insertion > matrix polysaccharide-trafficking kinesin (FRA) (1)
